L-methionine biosynthesis II (plants)

Organism: Zea mays CML277
Source: MaizeGDB_E2P2_CML277 E2P2 pathway table (computationally predicted pathway/genome database)

Identifier: PWY-702
Synonyms: L-methionine biosynthesis via O-phospho-homoserine
Pathway class: L-methionine De Novo Biosynthesis
Evidence in the reference record: computational

Summary (from the reference record of this pathway):
Methionine biosynthesis in plants differs from that in microorganisms. O-phospho-homoserine, instead of O-succinyl-homoserine, is the intermediate converting homoserine to cystathionine. Plants can utilize 5-methyltetrahydropteroyltriglutamate, S-methylmethionine, and S-adenosylmethionine as methyl donors in converting homocysteine to methionine.

Reaction steps:
1. L-homoserine + ATP => H+ + O-phospho-L-homoserine + ADP (EC 2.7.1.39; HOMOSERKIN-RXN)
   no enzyme is linked to this step in the database
2. L-cysteine + O-phospho-L-homoserine => L-cystathionine + phosphate (EC 2.5.1.48; CYSPH-RXN)
   enzyme: cystathionine gamma-synthase, encoded by Zm00024ab018760, Zm00024ab049440, Zm00024ab049450, Zm00024ab400180
3. L-cystathionine => 2-aminoprop-2-enoate + L-homocysteine (EC 4.4.1.8; RXN-15131)
   no enzyme is linked to this step in the database
4. 2-aminoprop-2-enoate => 2-iminopropanoate (RXN-15124; spontaneous)
5. 2-iminopropanoate + H2O => pyruvate + ammonium (EC 3.5.99.10; RXN-15127; spontaneous)
   enzyme: 2-iminobutanoate/2-iminopropanoate deaminase, encoded by Zm00024ab329550
6. 5-methyltetrahydropteroyl tri-L-glutamate + L-homocysteine => tetrahydropteroyl tri-L-glutamate + L-methionine (EC 2.1.1.14; HOMOCYSMET-RXN)
   enzyme: 5-methyltetrahydropteroyltriglutamate--homocysteine S-methyltransferase, encoded by Zm00024ab032850, Zm00024ab053620, Zm00024ab221620
   follows step 3

Genes (8): Zm00024ab018760, Zm00024ab049440, Zm00024ab049450, Zm00024ab400180, Zm00024ab329550, Zm00024ab032850, Zm00024ab053620, Zm00024ab221620
